Gluconeogenesis in Peptoniphilus asaccharolyticus DSM 20463

Class: Carbohydrate biosynthesis. Proteins placed by automatic annotation (unreviewed entries).

Member: pyruvate, water dikinase (EC 2.7.9.2). Genes: SAMN00017477_0991 (A0A1W1V0U2), SAMN00017477_1927 (A0A1W1VG36)
  pyruvate + ATP + H2O = phosphoenolpyruvate + AMP + phosphate + 2 H(+) [RHEA:11364]
Member: triose-phosphate isomerase (EC 5.3.1.1). Genes: tpiA (SAMN00017477_2074, A0A1W1VJI4)
  D-glyceraldehyde 3-phosphate = dihydroxyacetone phosphate [RHEA:18585]
Member: L-serine ammonia-lyase (EC 4.3.1.17). Genes: SAMN00017477_1191 (A0A1W1V2R2)
  L-serine = pyruvate + NH4(+) [RHEA:19169]
